Protein glycosylation in Neolamprologus brichardi

Class: Protein modification. Proteins placed by automatic annotation (unreviewed entries).

Member: alpha-1,3-mannosyl-glycoprotein 2-beta-N-acetylglucosaminyltransferase (EC 2.4.1.101). Genes: ENSNBRG00000005572.1 (A0A3Q4MD29)
  N(4)-(alpha-D-Man-(1->3)-[alpha-D-Man-(1->3)-[alpha-D-Man-(1->6)]-alpha-D-Man-(1->6)]-beta-D-Man-(1->4)-beta-D-GlcNAc-(1->4)-beta-D-GlcNAc)-L-asparaginyl-[protein] (N-glucan mannose isomer 5A1,2) + UDP-N-acetyl-alpha-D-glucosamine = N(4)-{beta-D-GlcNAc-(1->2)-alpha-D-Man-(1->3)-[alpha-D-Man-(1->3)-[alpha-D-Man-(1->6)]-alpha-D-Man-(1->6)]-beta-D-Man-(1->4)-beta-D-GlcNAc-(1->4)-beta-D-GlcNAc}-L-asparaginyl-[protein] + UDP + H(+) [RHEA:11456]
Member: glycoprotein 6-alpha-L-fucosyltransferase (EC 2.4.1.68). Genes: ENSNBRG00000022337.1 (A0A3Q4N868)
  N(4)-{beta-D-GlcNAc-(1->2)-alpha-D-Man-(1->3)-[beta-D-GlcNAc-(1->2)-alpha-D-Man-(1->6)]-beta-D-Man-(1->4)-beta-D-GlcNAc-(1->4)-beta-D-GlcNAc}-L-asparaginyl-[protein] + GDP-beta-L-fucose = an N(4)-{beta-D-GlcNAc-(1->2)-alpha-D-Man-(1->3)-[beta-D-GlcNAc-(1->2)-alpha-D-Man-(1->6)]-beta-D-Man-(1->4)-beta-D-GlcNAc-(1->4)-[alpha-L-Fuc-(1->6)]-beta-D-GlcNAc}-L-asparaginyl-[protein] + GDP + H(+) [RHEA:12985]
Member: UDP-N-acetylglucosamine--dolichyl-phosphate N-acetylglucosaminephosphotransferase (EC 2.7.8.15). Genes: ENSNBRG00000020661.1 (A0A3Q4HTC0)
  a di-trans,poly-cis-dolichyl phosphate + UDP-N-acetyl-alpha-D-glucosamine = an N-acetyl-alpha-D-glucosaminyl-diphospho-di-trans,poly-cis-dolichol + UMP [RHEA:13289]
Member: dolichyldiphosphatase (EC 3.6.1.43). Genes: ENSNBRG00000007607.1 (A0A3Q4H0P4)
  a di-trans,poly-cis-dolichyl diphosphate + H2O = a di-trans,poly-cis-dolichyl phosphate + phosphate + H(+) [RHEA:14385]
Member: xylosylprotein 4-beta-galactosyltransferase (EC 2.4.1.133). Genes: ENSNBRG00000013752.1 (A0A3Q4H7S0)
  3-O-(beta-D-xylosyl)-L-seryl-[protein] + UDP-alpha-D-galactose = 3-O-(beta-D-galactosyl-(1->4)-beta-D-xylosyl)-L-seryl-[protein] + UDP + H(+) [RHEA:15297]
Member: N-acetylgalactosaminide beta-1,3-galactosyltransferase (EC 2.4.1.122). Genes: ENSNBRG00000016346.1 (A0A3Q4HKR7), ENSNBRG00000016727.1 (A0A3Q4HLW2)
  an N-acetyl-alpha-D-galactosaminyl derivative + UDP-alpha-D-galactose = a beta-D-galactosyl-(1->3)-N-acetyl-alpha-D-galactosaminyl derivative + UDP + H(+) [RHEA:15621]
Member: alpha-1,6-mannosyl-glycoprotein 6-beta-N-acetylglucosaminyltransferase (EC 2.4.1.155). Genes: ENSNBRG00000001128.1 (A0A3Q4G0A2), ENSNBRG00000011033.1 (A0A3Q4GWG9), ENSNBRG00000013813.1 (A0A3Q4HLB0), ENSNBRG00000001527.1 (A0A3Q4M497)
  N(4)-{beta-D-GlcNAc-(1->2)-[beta-D-GlcNAc-(1->4)]-alpha-D-Man-(1->3)-[beta-D-GlcNAc-(1->2)-alpha-D-Man-(1->6)]-beta-D-Man-(1->4)-beta-D-GlcNAc-(1->4)-beta-D-GlcNAc}-L-asparaginyl-[protein] + UDP-N-acetyl-alpha-D-glucosamine = N(4)-{beta-D-GlcNAc-(1->2)-[beta-D-GlcNAc-(1->4)]-alpha-D-Man-(1->3)-[beta-D-GlcNAc-(1->2)-[beta-D-GlcNAc-(1->6)]-alpha-D-Man-(1->6)]-beta-D-Man-(1->4)-beta-D-GlcNAc-(1->4)-beta-D-GlcNAc}-L-asparaginyl-[protein] + UDP + H(+) [RHEA:16921]
Member: dolichyl-phosphate-mannose--protein mannosyltransferase (EC 2.4.1.109). Genes: ENSNBRG00000012227.1 (A0A3Q4H0G7)
  a di-trans,poly-cis-dolichyl beta-D-mannosyl phosphate + L-seryl-[protein] = 3-O-(alpha-D-mannosyl)-L-seryl-[protein] + a di-trans,poly-cis-dolichyl phosphate + H(+) [RHEA:17377]
  a di-trans,poly-cis-dolichyl beta-D-mannosyl phosphate + L-threonyl-[protein] = 3-O-(alpha-D-mannosyl)-L-threonyl-[protein] + a di-trans,poly-cis-dolichyl phosphate + H(+) [RHEA:53396]
Member: N-acetyllactosamine synthase (EC 2.4.1.90). Genes: ENSNBRG00000008463.1 (A0A3Q4GMQ7), ENSNBRG00000004536.1 (A0A3Q4GQQ3), ENSNBRG00000015086.1 (A0A3Q4HQG7), ENSNBRG00000022133.1 (A0A3Q4I5D0)
  N-acetyl-D-glucosamine + UDP-alpha-D-galactose = beta-D-galactosyl-(1->4)-N-acetyl-D-glucosamine + UDP + H(+) [RHEA:17745]
Member: N-acetyllactosamine synthase (EC 2.4.1.90); neolactotriaosylceramide beta-1,4-galactosyltransferase (EC 2.4.1.275); beta-N-acetylglucosaminylglycopeptide beta-1,4-galactosyltransferase (EC 2.4.1.38). Genes: ENSNBRG00000019808.1 (A0A3Q4HUJ8)
  N-acetyl-D-glucosamine + UDP-alpha-D-galactose = beta-D-galactosyl-(1->4)-N-acetyl-D-glucosamine + UDP + H(+) [RHEA:17745]
  a beta-D-GlcNAc-(1->3)-beta-D-Gal-(1->4)-beta-D-Glc-(1<->1)-Cer(d18:1(4E)) + UDP-alpha-D-galactose = a neolactoside nLc4Cer(d18:1(4E)) + UDP + H(+) [RHEA:31499]
  an N-acetyl-beta-D-glucosaminyl derivative + UDP-alpha-D-galactose = a beta-D-galactosyl-(1->4)-N-acetyl-beta-D-glucosaminyl derivative + UDP + H(+) [RHEA:22932]
  a beta-D-glucosylceramide + UDP-alpha-D-galactose = a beta-D-galactosyl-(1->4)-beta-D-glucosyl-(1<->1)-ceramide + UDP + H(+) [RHEA:62552]
  a neolactoside IV(3)-beta-GlcNAc-nLc4Cer + UDP-alpha-D-galactose = a neolactoside nLc6Cer + UDP + H(+) [RHEA:62548]
Member: N-acetylglucosaminyl-proteoglycan 4-beta-glucuronosyltransferase (EC 2.4.1.225); glucuronosyl-N-acetylglucosaminyl-proteoglycan 4-alpha-N-acetylglucosaminyltransferase (EC 2.4.1.224). Genes: ENSNBRG00000010671.1 (A0A3Q4H1W4), ENSNBRG00000013067.1 (A0A3Q4HIR9)
  3-O-{alpha-D-GlcNAc-[(1->4)-beta-D-GlcA-(1->4)-alpha-D-GlcNAc](n)-(1->4)-beta-D-GlcA-(1->3)-beta-D-Gal-(1->3)-beta-D-Gal-(1->4)-beta-D-Xyl}-L-seryl-[protein] + UDP-alpha-D-glucuronate = 3-O-{[(1->4)-beta-D-GlcA-(1->4)-alpha-D-GlcNAc](n+1)-(1->4)-beta-D-GlcA-(1->3)-beta-D-Gal-(1->3)-beta-D-Gal-(1->4)-beta-D-Xyl}-L-seryl-[protein] + UDP + H(+) [RHEA:20908]
  3-O-{[(1->4)-beta-D-GlcA-(1->4)-alpha-D-GlcNAc](n)-(1->4)-beta-D-GlcA-(1->3)-beta-D-Gal-(1->3)-beta-D-Gal-(1->4)-beta-D-Xyl}-L-seryl-[protein] + UDP-N-acetyl-alpha-D-glucosamine = 3-O-{alpha-D-GlcNAc-[(1->4)-beta-D-GlcA-(1->4)-alpha-D-GlcNAc](n)-(1->4)-beta-D-GlcA-(1->3)-beta-D-Gal-(1->3)-beta-D-Gal-(1->4)-beta-D-Xyl}-L-seryl-[protein] + UDP + H(+) [RHEA:16213]
Member: dolichyl-phosphate beta-D-mannosyltransferase (EC 2.4.1.83). Genes: ENSNBRG00000020446.1 (A0A3Q4N4H8)
  a di-trans,poly-cis-dolichyl phosphate + GDP-alpha-D-mannose = a di-trans,poly-cis-dolichyl beta-D-mannosyl phosphate + GDP [RHEA:21184]
Member: dolichyl-diphosphooligosaccharide--protein glycotransferase (EC 2.4.99.18). Genes: ENSNBRG00000004016.1 (A0A3Q4G8A3), ENSNBRG00000018133.1 (A0A3Q4N075), ENSNBRG00000019076.1 (A0A3Q4N243)
  a di-trans,poly-cis-dolichyl diphosphooligosaccharide + L-asparaginyl-[protein] = N(4)-(oligosaccharide-(1->4)-N-acetyl-beta-D-glucosaminyl-(1->4)-N-acetyl-beta-D-glucosaminyl)-L-asparaginyl-[protein] + a di-trans,poly-cis-dolichyl diphosphate + H(+) [RHEA:22980]
Member: galactosylgalactosylxylosylprotein 3-beta-glucuronosyltransferase (EC 2.4.1.135). Genes: ENSNBRG00000006305.1 (A0A3Q4GWI1), ENSNBRG00000012409.1 (A0A3Q4HGG9), ENSNBRG00000017450.1 (A0A3Q4HHD4), ENSNBRG00000019238.1 (A0A3Q4N2E2)
  3-O-(beta-D-galactosyl-(1->3)-beta-D-galactosyl-(1->4)-beta-D-xylosyl)-L-seryl-[protein] + UDP-alpha-D-glucuronate = 3-O-(beta-D-GlcA-(1->3)-beta-D-Gal-(1->3)-beta-D-Gal-(1->4)-beta-D-Xyl)-L-seryl-[protein] + UDP + H(+) [RHEA:24168]
Member: GDP-Man:Man2GlcNAc2-PP-dolichol alpha-1,6-mannosyltransferase (EC 2.4.1.257); GDP-Man:Man1GlcNAc2-PP-dolichol alpha-1,3-mannosyltransferase (EC 2.4.1.132). Genes: ENSNBRG00000013833.1 (A0A3Q4HL97)
  an alpha-D-Man-(1->3)-beta-D-Man-(1->4)-beta-D-GlcNAc-(1->4)-alpha-D-GlcNAc-diphospho-di-trans,poly-cis-dolichol + GDP-alpha-D-mannose = an alpha-D-Man-(1->3)-[alpha-D-Man-(1->6)]-beta-D-Man-(1->4)-beta-D-GlcNAc-(1->4)-alpha-D-GlcNAc-diphospho-di-trans,poly-cis-dolichol + GDP + H(+) [RHEA:29519]
  a beta-D-Man-(1->4)-beta-D-GlcNAc-(1->4)-alpha-D-GlcNAc-diphospho-di-trans,poly-cis-dolichol + GDP-alpha-D-mannose = an alpha-D-Man-(1->3)-beta-D-Man-(1->4)-beta-D-GlcNAc-(1->4)-alpha-D-GlcNAc-diphospho-di-trans,poly-cis-dolichol + GDP + H(+) [RHEA:29515]
  a beta-D-Man-(1->4)-beta-D-GlcNAc-(1->4)-alpha-D-GlcNAc-diphospho-di-trans,poly-cis-dolichol + GDP-alpha-D-mannose = an alpha-D-Man-(1->6)-beta-D-Man-(1->4)-beta-D-GlcNAc-(1->4)-alpha-D-GlcNAc-diphospho-di-trans,poly-cis-dolichol + GDP + H(+) [RHEA:79023]
  an alpha-D-Man-(1->6)-beta-D-Man-(1->4)-beta-D-GlcNAc-(1->4)-alpha-D-GlcNAc-diphospho-di-trans,poly-cis-dolichol + GDP-alpha-D-mannose = an alpha-D-Man-(1->3)-[alpha-D-Man-(1->6)]-beta-D-Man-(1->4)-beta-D-GlcNAc-(1->4)-alpha-D-GlcNAc-diphospho-di-trans,poly-cis-dolichol + GDP + H(+) [RHEA:79027]
Member: GDP-Man:Man3GlcNAc2-PP-dolichol alpha-1,2-mannosyltransferase (EC 2.4.1.131). Genes: ALG11 (A0A3Q4GJM4), ENSNBRG00000014694.1 (A0A3Q4H845)
  an alpha-D-Man-(1->3)-[alpha-D-Man-(1->6)]-beta-D-Man-(1->4)-beta-D-GlcNAc-(1->4)-alpha-D-GlcNAc-diphospho-di-trans,poly-cis-dolichol + 2 GDP-alpha-D-mannose = an alpha-D-Man-(1->2)-alpha-D-Man-(1->2)-alpha-D-Man-(1->3)-[alpha-D-Man-(1->6)]-beta-D-Man-(1->4)-beta-D-GlcNAc-(1->4)-alpha-D-GlcNAc-diphospho-di-trans,poly-cis-dolichol + 2 GDP + 2 H(+) [RHEA:29523]
Member: dolichyl-P-Man:Man5GlcNAc2-PP-dolichol alpha-1,3-mannosyltransferase (EC 2.4.1.258). Genes: ENSNBRG00000017783.1 (A0A3Q4HMH1)
  an alpha-D-Man-(1->2)-alpha-D-Man-(1->2)-alpha-D-Man-(1->3)-[alpha-D-Man-(1->6)]-beta-D-Man-(1->4)-beta-D-GlcNAc-(1->4)-alpha-D-GlcNAc-diphospho-di-trans,poly-cis-dolichol + a di-trans,poly-cis-dolichyl beta-D-mannosyl phosphate = an alpha-D-Man-(1->2)-alpha-D-Man-(1->2)-alpha-D-Man-(1->3)-[alpha-D-Man-(1->3)-alpha-D-Man-(1->6)]-beta-D-Man-(1->4)-beta-D-GlcNAc-(1->4)-alpha-D-GlcNAc-diphospho-di-trans,poly-cis-dolichol + a di-trans,poly-cis-dolichyl phosphate + H(+) [RHEA:29527]
Member: dolichyl-P-Man:Man7GlcNAc2-PP-dolichol alpha-1,6-mannosyltransferase (EC 2.4.1.260). Genes: ENSNBRG00000023011.1 (A0A3Q4I5T0)
  an alpha-D-Man-(1->2)-alpha-D-Man-(1->2)-alpha-D-Man-(1->3)-[alpha-D-Man-(1->2)-alpha-D-Man-(1->3)-alpha-D-Man-(1->6)]-beta-D-Man-(1->4)-beta-D-GlcNAc-(1->4)-alpha-D-GlcNAc-diphospho-di-trans,poly-cis-dolichol + a di-trans,poly-cis-dolichyl beta-D-mannosyl phosphate = an alpha-D-Man-(1->2)-alpha-D-Man-(1->2)-alpha-D-Man-(1->3)-[alpha-D-Man-(1->2)-alpha-D-Man-(1->3)-[alpha-D-Man-(1->6)]-alpha-D-Man-(1->6)]-beta-D-Man-(1->4)-beta-D-GlcNAc-(1->4)-alpha-D-GlcNAc-diphospho-di-trans,poly-cis-dolichol + a di-trans,poly-cis-dolichyl phosphate + H(+) [RHEA:29535]
Member: dolichyl-P-Glc:Man9GlcNAc2-PP-dolichol alpha-1,3-glucosyltransferase (EC 2.4.1.267). Genes: ENSNBRG00000018550.1 (A0A3Q4HQ97)
  an alpha-D-Man-(1->2)-alpha-D-Man-(1->2)-alpha-D-Man-(1->3)-[alpha-D-Man-(1->2)-alpha-D-Man-(1->3)-[alpha-D-Man-(1->2)-alpha-D-Man-(1->6)]-alpha-D-Man-(1->6)]-beta-D-Man-(1->4)-beta-D-GlcNAc-(1->4)-alpha-D-GlcNAc-diphospho-di-trans,poly-cis-dolichol + a di-trans,poly-cis-dolichyl beta-D-glucosyl phosphate = an alpha-D-Glc-(1->3)-alpha-D-Man-(1->2)-alpha-D-Man-(1->2)-alpha-D-Man-(1->3)-[alpha-D-Man-(1->2)-alpha-D-Man-(1->3)-[alpha-D-Man-(1->2)-alpha-D-Man-(1->6)]-alpha-D-Man-(1->6)]-beta-D-Man-(1->4)-beta-D-GlcNAc-(1->4)-alpha-D-GlcNAc-diphospho-di-trans,poly-cis-dolichol + a di-trans,poly-cis-dolichyl phosphate + H(+) [RHEA:30635]
Member: glucosylceramide beta-1,4-galactosyltransferase (EC 2.4.1.274). Genes: ENSNBRG00000003712.1 (A0A3Q4G8J0), ENSNBRG00000014964.1 (A0A3Q4HCB9)
  a beta-D-glucosyl-(1<->1')-N-acylsphing-4-enine + UDP-alpha-D-galactose = a beta-D-Gal-(1->4)-beta-D-Glc-(1<->1)-Cer(d18:1(4E)) + UDP + H(+) [RHEA:31495]
Member: protein O-mannose beta-1,4-N-acetylglucosaminyltransferase (EC 2.4.1.312). Genes: ENSNBRG00000004244.1 (A0A3Q4G8Y9)
  3-O-(alpha-D-mannosyl)-L-threonyl-[protein] + UDP-N-acetyl-alpha-D-glucosamine = 3-O-(N-acetyl-beta-D-glucosaminyl-(1->4)-alpha-D-mannosyl)-L-threonyl-[protein] + UDP + H(+) [RHEA:37663]
Member. Genes: ENSNBRG00000003545.1 (A0A3Q4GMB4)
  3-O-[beta-D-Xyl-(1->4)-Rib-ol-P-Rib-ol-P-3-beta-D-GalNAc-(1->3)-beta-D-GlcNAc-(1->4)-(O-6-P-alpha-D-Man)]-Thr-[protein] + UDP-alpha-D-glucuronate = 3-O-[beta-D-GlcA-(1->3)-beta-D-Xyl-(1->4)-Rib-ol-P-Rib-ol-P-3-beta-D-GalNAc-(1->3)-beta-D-GlcNAc-(1->4)-(O-6-P-alpha-D-Man)]-Thr-[protein] + UDP + H(+) [RHEA:46860]
Member: polypeptide N-acetylgalactosaminyltransferase (EC 2.4.1.41). Genes: ENSNBRG00000004757.1 (A0A3Q4GAQ0), ENSNBRG00000009424.1 (A0A3Q4H6J9), ENSNBRG00000014116.1 (A0A3Q4H6K9), ENSNBRG00000014594.1 (A0A3Q4HAR6), GALNT10 (A0A3Q4HG13), ENSNBRG00000014885.1 (A0A3Q4MU00)
  L-threonyl-[protein] + UDP-N-acetyl-alpha-D-galactosamine = a 3-O-[N-acetyl-alpha-D-galactosaminyl]-L-threonyl-[protein] + UDP + H(+) [RHEA:52424]
  L-seryl-[protein] + UDP-N-acetyl-alpha-D-galactosamine = a 3-O-[N-acetyl-alpha-D-galactosaminyl]-L-seryl-[protein] + UDP + H(+) [RHEA:23956]
Member: ditrans,polycis-polyprenyl diphosphate synthase [(2E,6E)-farnesyl diphosphate specific] (EC 2.5.1.87). Genes: ENSNBRG00000014050.1 (A0A3Q4H651)
  n isopentenyl diphosphate + (2E,6E)-farnesyl diphosphate = a di-trans,poly-cis-polyprenyl diphosphate + n diphosphate [RHEA:53008]
Member: dolichyl-phosphate-mannose--protein mannosyltransferase (EC 2.4.1.109). Genes: ENSNBRG00000003366.1 (A0A3Q4G6N9)
  a di-trans,poly-cis-dolichyl beta-D-mannosyl phosphate + L-threonyl-[protein] = 3-O-(alpha-D-mannosyl)-L-threonyl-[protein] + a di-trans,poly-cis-dolichyl phosphate + H(+) [RHEA:53396]
  a di-trans,poly-cis-dolichyl beta-D-mannosyl phosphate + L-seryl-[protein] = 3-O-(alpha-D-mannosyl)-L-seryl-[protein] + a di-trans,poly-cis-dolichyl phosphate + H(+) [RHEA:17377]
Member: D-ribitol-5-phosphate cytidylyltransferase (EC 2.7.7.40). Genes: ENSNBRG00000014732.1 (A0A3Q4HPG8)
  D-ribulose 5-phosphate + CTP + H(+) = CDP-D-ribulose + diphosphate [RHEA:53612]
  D-ribitol 5-phosphate + CTP + H(+) = CDP-L-ribitol + diphosphate [RHEA:12456]
  D-ribose 5-phosphate + CTP + H(+) = CDP-D-ribose + diphosphate [RHEA:53872]
Member. Genes: ENSNBRG00000004816.1 (A0A3Q4GRU6)
  3-O-(alpha-D-mannosyl)-L-threonyl-[protein] + UDP-N-acetyl-alpha-D-glucosamine = 3-O-(N-acetyl-beta-D-glucosaminyl-(1->2)-alpha-D-mannosyl)-L-threonyl-[protein] + UDP + H(+) [RHEA:54128]
Member. Genes: ENSNBRG00000020062.1 (A0A3Q4N3U8)
  an N-acetyl-alpha-neuraminyl-(2->3)-beta-D-galactosyl-(1->4)-N-acetyl-beta-D-glucosaminyl derivative + GDP-beta-L-fucose = an alpha-Neu5Ac-(2->3)-beta-D-Gal-(1->4)-[alpha-L-Fuc-(1->3)]-beta-D-GlcNAc derivative + GDP + H(+) [RHEA:56076]
Member: 4-galactosyl-N-acetylglucosaminide 3-alpha-L-fucosyltransferase (EC 2.4.1.152). Genes: ENSNBRG00000023295.1 (A0A3Q4I927)
  an N-acetyl-alpha-neuraminyl-(2->3)-beta-D-galactosyl-(1->4)-N-acetyl-beta-D-glucosaminyl derivative + GDP-beta-L-fucose = an alpha-Neu5Ac-(2->3)-beta-D-Gal-(1->4)-[alpha-L-Fuc-(1->3)]-beta-D-GlcNAc derivative + GDP + H(+) [RHEA:56076]
  a beta-D-galactosyl-(1->4)-N-acetyl-beta-D-glucosaminyl derivative + GDP-beta-L-fucose = a beta-D-galactosyl-(1->4)-[alpha-L-fucosyl-(1->3)]-N-acetyl-beta-D-glucosaminyl derivative + GDP + H(+) [RHEA:14257]
  a neolactoside nLc4Cer + GDP-beta-L-fucose = a neolactoside III(3)-alpha-Fuc-nLc4Cer + GDP + H(+) [RHEA:48376]
  an alpha-Neu5Ac-(2->3)-beta-D-Gal-(1->4)-beta-D-GlcNAc-(1->3)-beta-D-Gal-(1->4)-beta-D-GlcNAc derivative + GDP-beta-L-fucose = an alpha-Neu5Ac-(2->3)-beta-D-Gal-(1->4)-beta-D-GlcNAc-(1->3)-beta-D-Gal-(1->4)-[alpha-L-Fuc-(1->3)]-beta-D-GlcNAc derivative + GDP + H(+) [RHEA:68044]
  alpha-D-galactosyl-(1->3)-beta-D-galactosyl-(1->4)-N-acetyl-beta-D-glucosaminyl-(1->3)-beta-D-galactosyl-(1->4)-beta-D-glucosyl-(1<->1')-ceramide + GDP-beta-L-fucose = a neolactoside IV(3)-alpha-Gal,III(3)-alpha-Fuc-nLc4Cer + GDP + H(+) [RHEA:48380]
  alpha-N-glycoloylneuraminosyl-(2->3)-beta-D-galactosyl-(1->4)-N-acetyl-beta-D-glucosaminyl-(1->3)-beta-D-galactosyl-(1->4)-N-acetyl-beta-D-glucosaminyl-(1->3)-beta-D-galactosyl-(1->4)-beta-D-glucosyl-(1<->1')-ceramide + GDP-beta-L-fucose = alpha-N-glycoloylneuraminosyl-(2->3)-beta-D-galactosyl-(1->4)-N-acetyl-beta-D-glucosaminyl-(1->3)-beta-D-galactosyl-(1->4)-[alpha-L-fucosyl-(1->3)]-N-acetyl-beta-D-glucosaminyl-(1->3)-beta-D-galactosyl-(1->4)-beta-D-glucosyl-(1<->1')-ceramide + GDP + H(+) [RHEA:48388]
  an alpha-L-Fuc-(1->2)-beta-D-Gal-(1->4)-beta-D-GlcNAc derivative + GDP-beta-L-fucose = an alpha-L-Fuc-(1->2)-beta-D-Gal-(1->4)-[alpha-L-Fuc-(1->3)]-beta-D-GlcNAc derivative + GDP + H(+) [RHEA:77191]
  beta-D-Gal-(1->4)-beta-D-GlcNAc-(1->3)-beta-D-Gal-(1->4)-D-Glc + GDP-beta-L-fucose = beta-D-Gal-(1->4)-[alpha-L-Fuc-(1->3)]-beta-D-GlcNAc-(1->3)-beta-D-Gal-(1->4)-D-Glc + GDP + H(+) [RHEA:77187]
Member: 4-galactosyl-N-acetylglucosaminide 3-alpha-L-fucosyltransferase (EC 2.4.1.152). Genes: ENSNBRG00000023295.1 (A0A3Q4I6Z4)
  an N-acetyl-alpha-neuraminyl-(2->3)-beta-D-galactosyl-(1->4)-N-acetyl-beta-D-glucosaminyl derivative + GDP-beta-L-fucose = an alpha-Neu5Ac-(2->3)-beta-D-Gal-(1->4)-[alpha-L-Fuc-(1->3)]-beta-D-GlcNAc derivative + GDP + H(+) [RHEA:56076]
  a beta-D-galactosyl-(1->4)-N-acetyl-beta-D-glucosaminyl derivative + GDP-beta-L-fucose = a beta-D-galactosyl-(1->4)-[alpha-L-fucosyl-(1->3)]-N-acetyl-beta-D-glucosaminyl derivative + GDP + H(+) [RHEA:14257]
  a neolactoside nLc4Cer + GDP-beta-L-fucose = a neolactoside III(3)-alpha-Fuc-nLc4Cer + GDP + H(+) [RHEA:48376]
  an alpha-Neu5Ac-(2->3)-beta-D-Gal-(1->4)-beta-D-GlcNAc-(1->3)-beta-D-Gal-(1->4)-beta-D-GlcNAc derivative + GDP-beta-L-fucose = an alpha-Neu5Ac-(2->3)-beta-D-Gal-(1->4)-beta-D-GlcNAc-(1->3)-beta-D-Gal-(1->4)-[alpha-L-Fuc-(1->3)]-beta-D-GlcNAc derivative + GDP + H(+) [RHEA:68044]
  alpha-D-galactosyl-(1->3)-beta-D-galactosyl-(1->4)-N-acetyl-beta-D-glucosaminyl-(1->3)-beta-D-galactosyl-(1->4)-beta-D-glucosyl-(1<->1')-ceramide + GDP-beta-L-fucose = a neolactoside IV(3)-alpha-Gal,III(3)-alpha-Fuc-nLc4Cer + GDP + H(+) [RHEA:48380]
  an alpha-L-Fuc-(1->2)-beta-D-Gal-(1->4)-beta-D-GlcNAc derivative + GDP-beta-L-fucose = an alpha-L-Fuc-(1->2)-beta-D-Gal-(1->4)-[alpha-L-Fuc-(1->3)]-beta-D-GlcNAc derivative + GDP + H(+) [RHEA:77191]
  alpha-N-glycoloylneuraminosyl-(2->3)-beta-D-galactosyl-(1->4)-N-acetyl-beta-D-glucosaminyl-(1->3)-beta-D-galactosyl-(1->4)-N-acetyl-beta-D-glucosaminyl-(1->3)-beta-D-galactosyl-(1->4)-beta-D-glucosyl-(1<->1')-ceramide + GDP-beta-L-fucose = alpha-N-glycoloylneuraminosyl-(2->3)-beta-D-galactosyl-(1->4)-N-acetyl-beta-D-glucosaminyl-(1->3)-beta-D-galactosyl-(1->4)-[alpha-L-fucosyl-(1->3)]-N-acetyl-beta-D-glucosaminyl-(1->3)-beta-D-galactosyl-(1->4)-beta-D-glucosyl-(1<->1')-ceramide + GDP + H(+) [RHEA:48388]
  beta-D-Gal-(1->4)-beta-D-GlcNAc-(1->3)-beta-D-Gal-(1->4)-D-Glc + GDP-beta-L-fucose = beta-D-Gal-(1->4)-[alpha-L-Fuc-(1->3)]-beta-D-GlcNAc-(1->3)-beta-D-Gal-(1->4)-D-Glc + GDP + H(+) [RHEA:77187]
Member: 4-galactosyl-N-acetylglucosaminide 3-alpha-L-fucosyltransferase (EC 2.4.1.152). Genes: ENSNBRG00000023295.1 (A0A3Q4NA01)
  an N-acetyl-alpha-neuraminyl-(2->3)-beta-D-galactosyl-(1->4)-N-acetyl-beta-D-glucosaminyl derivative + GDP-beta-L-fucose = an alpha-Neu5Ac-(2->3)-beta-D-Gal-(1->4)-[alpha-L-Fuc-(1->3)]-beta-D-GlcNAc derivative + GDP + H(+) [RHEA:56076]
  a beta-D-galactosyl-(1->4)-N-acetyl-beta-D-glucosaminyl derivative + GDP-beta-L-fucose = a beta-D-galactosyl-(1->4)-[alpha-L-fucosyl-(1->3)]-N-acetyl-beta-D-glucosaminyl derivative + GDP + H(+) [RHEA:14257]
  a neolactoside nLc4Cer + GDP-beta-L-fucose = a neolactoside III(3)-alpha-Fuc-nLc4Cer + GDP + H(+) [RHEA:48376]
  an alpha-Neu5Ac-(2->3)-beta-D-Gal-(1->4)-beta-D-GlcNAc-(1->3)-beta-D-Gal-(1->4)-beta-D-GlcNAc derivative + GDP-beta-L-fucose = an alpha-Neu5Ac-(2->3)-beta-D-Gal-(1->4)-beta-D-GlcNAc-(1->3)-beta-D-Gal-(1->4)-[alpha-L-Fuc-(1->3)]-beta-D-GlcNAc derivative + GDP + H(+) [RHEA:68044]
  alpha-N-glycoloylneuraminosyl-(2->3)-beta-D-galactosyl-(1->4)-N-acetyl-beta-D-glucosaminyl-(1->3)-beta-D-galactosyl-(1->4)-N-acetyl-beta-D-glucosaminyl-(1->3)-beta-D-galactosyl-(1->4)-beta-D-glucosyl-(1<->1')-ceramide + GDP-beta-L-fucose = alpha-N-glycoloylneuraminosyl-(2->3)-beta-D-galactosyl-(1->4)-N-acetyl-beta-D-glucosaminyl-(1->3)-beta-D-galactosyl-(1->4)-[alpha-L-fucosyl-(1->3)]-N-acetyl-beta-D-glucosaminyl-(1->3)-beta-D-galactosyl-(1->4)-beta-D-glucosyl-(1<->1')-ceramide + GDP + H(+) [RHEA:48388]
  beta-D-Gal-(1->4)-beta-D-GlcNAc-(1->3)-beta-D-Gal-(1->4)-D-Glc + GDP-beta-L-fucose = beta-D-Gal-(1->4)-[alpha-L-Fuc-(1->3)]-beta-D-GlcNAc-(1->3)-beta-D-Gal-(1->4)-D-Glc + GDP + H(+) [RHEA:77187]
  alpha-D-galactosyl-(1->3)-beta-D-galactosyl-(1->4)-N-acetyl-beta-D-glucosaminyl-(1->3)-beta-D-galactosyl-(1->4)-beta-D-glucosyl-(1<->1')-ceramide + GDP-beta-L-fucose = a neolactoside IV(3)-alpha-Gal,III(3)-alpha-Fuc-nLc4Cer + GDP + H(+) [RHEA:48380]
  an alpha-L-Fuc-(1->2)-beta-D-Gal-(1->4)-beta-D-GlcNAc derivative + GDP-beta-L-fucose = an alpha-L-Fuc-(1->2)-beta-D-Gal-(1->4)-[alpha-L-Fuc-(1->3)]-beta-D-GlcNAc derivative + GDP + H(+) [RHEA:77191]
Member: 4-galactosyl-N-acetylglucosaminide 3-alpha-L-fucosyltransferase (EC 2.4.1.152). Genes: ENSNBRG00000023295.1 (A0A3Q4I916)
  an N-acetyl-alpha-neuraminyl-(2->3)-beta-D-galactosyl-(1->4)-N-acetyl-beta-D-glucosaminyl derivative + GDP-beta-L-fucose = an alpha-Neu5Ac-(2->3)-beta-D-Gal-(1->4)-[alpha-L-Fuc-(1->3)]-beta-D-GlcNAc derivative + GDP + H(+) [RHEA:56076]
  a beta-D-galactosyl-(1->4)-N-acetyl-beta-D-glucosaminyl derivative + GDP-beta-L-fucose = a beta-D-galactosyl-(1->4)-[alpha-L-fucosyl-(1->3)]-N-acetyl-beta-D-glucosaminyl derivative + GDP + H(+) [RHEA:14257]
  a neolactoside nLc4Cer + GDP-beta-L-fucose = a neolactoside III(3)-alpha-Fuc-nLc4Cer + GDP + H(+) [RHEA:48376]
  an alpha-Neu5Ac-(2->3)-beta-D-Gal-(1->4)-beta-D-GlcNAc-(1->3)-beta-D-Gal-(1->4)-beta-D-GlcNAc derivative + GDP-beta-L-fucose = an alpha-Neu5Ac-(2->3)-beta-D-Gal-(1->4)-beta-D-GlcNAc-(1->3)-beta-D-Gal-(1->4)-[alpha-L-Fuc-(1->3)]-beta-D-GlcNAc derivative + GDP + H(+) [RHEA:68044]
  beta-D-Gal-(1->4)-beta-D-GlcNAc-(1->3)-beta-D-Gal-(1->4)-D-Glc + GDP-beta-L-fucose = beta-D-Gal-(1->4)-[alpha-L-Fuc-(1->3)]-beta-D-GlcNAc-(1->3)-beta-D-Gal-(1->4)-D-Glc + GDP + H(+) [RHEA:77187]
  an alpha-L-Fuc-(1->2)-beta-D-Gal-(1->4)-beta-D-GlcNAc derivative + GDP-beta-L-fucose = an alpha-L-Fuc-(1->2)-beta-D-Gal-(1->4)-[alpha-L-Fuc-(1->3)]-beta-D-GlcNAc derivative + GDP + H(+) [RHEA:77191]
  alpha-D-galactosyl-(1->3)-beta-D-galactosyl-(1->4)-N-acetyl-beta-D-glucosaminyl-(1->3)-beta-D-galactosyl-(1->4)-beta-D-glucosyl-(1<->1')-ceramide + GDP-beta-L-fucose = a neolactoside IV(3)-alpha-Gal,III(3)-alpha-Fuc-nLc4Cer + GDP + H(+) [RHEA:48380]
  alpha-N-glycoloylneuraminosyl-(2->3)-beta-D-galactosyl-(1->4)-N-acetyl-beta-D-glucosaminyl-(1->3)-beta-D-galactosyl-(1->4)-N-acetyl-beta-D-glucosaminyl-(1->3)-beta-D-galactosyl-(1->4)-beta-D-glucosyl-(1<->1')-ceramide + GDP-beta-L-fucose = alpha-N-glycoloylneuraminosyl-(2->3)-beta-D-galactosyl-(1->4)-N-acetyl-beta-D-glucosaminyl-(1->3)-beta-D-galactosyl-(1->4)-[alpha-L-fucosyl-(1->3)]-N-acetyl-beta-D-glucosaminyl-(1->3)-beta-D-galactosyl-(1->4)-beta-D-glucosyl-(1<->1')-ceramide + GDP + H(+) [RHEA:48388]
Member: 4-galactosyl-N-acetylglucosaminide 3-alpha-L-fucosyltransferase (EC 2.4.1.152). Genes: ENSNBRG00000023295.1 (A0A3Q4NA09)
  an N-acetyl-alpha-neuraminyl-(2->3)-beta-D-galactosyl-(1->4)-N-acetyl-beta-D-glucosaminyl derivative + GDP-beta-L-fucose = an alpha-Neu5Ac-(2->3)-beta-D-Gal-(1->4)-[alpha-L-Fuc-(1->3)]-beta-D-GlcNAc derivative + GDP + H(+) [RHEA:56076]
  a beta-D-galactosyl-(1->4)-N-acetyl-beta-D-glucosaminyl derivative + GDP-beta-L-fucose = a beta-D-galactosyl-(1->4)-[alpha-L-fucosyl-(1->3)]-N-acetyl-beta-D-glucosaminyl derivative + GDP + H(+) [RHEA:14257]
  a neolactoside nLc4Cer + GDP-beta-L-fucose = a neolactoside III(3)-alpha-Fuc-nLc4Cer + GDP + H(+) [RHEA:48376]
  an alpha-Neu5Ac-(2->3)-beta-D-Gal-(1->4)-beta-D-GlcNAc-(1->3)-beta-D-Gal-(1->4)-beta-D-GlcNAc derivative + GDP-beta-L-fucose = an alpha-Neu5Ac-(2->3)-beta-D-Gal-(1->4)-beta-D-GlcNAc-(1->3)-beta-D-Gal-(1->4)-[alpha-L-Fuc-(1->3)]-beta-D-GlcNAc derivative + GDP + H(+) [RHEA:68044]
  beta-D-Gal-(1->4)-beta-D-GlcNAc-(1->3)-beta-D-Gal-(1->4)-D-Glc + GDP-beta-L-fucose = beta-D-Gal-(1->4)-[alpha-L-Fuc-(1->3)]-beta-D-GlcNAc-(1->3)-beta-D-Gal-(1->4)-D-Glc + GDP + H(+) [RHEA:77187]
  an alpha-L-Fuc-(1->2)-beta-D-Gal-(1->4)-beta-D-GlcNAc derivative + GDP-beta-L-fucose = an alpha-L-Fuc-(1->2)-beta-D-Gal-(1->4)-[alpha-L-Fuc-(1->3)]-beta-D-GlcNAc derivative + GDP + H(+) [RHEA:77191]
  alpha-N-glycoloylneuraminosyl-(2->3)-beta-D-galactosyl-(1->4)-N-acetyl-beta-D-glucosaminyl-(1->3)-beta-D-galactosyl-(1->4)-N-acetyl-beta-D-glucosaminyl-(1->3)-beta-D-galactosyl-(1->4)-beta-D-glucosyl-(1<->1')-ceramide + GDP-beta-L-fucose = alpha-N-glycoloylneuraminosyl-(2->3)-beta-D-galactosyl-(1->4)-N-acetyl-beta-D-glucosaminyl-(1->3)-beta-D-galactosyl-(1->4)-[alpha-L-fucosyl-(1->3)]-N-acetyl-beta-D-glucosaminyl-(1->3)-beta-D-galactosyl-(1->4)-beta-D-glucosyl-(1<->1')-ceramide + GDP + H(+) [RHEA:48388]
  alpha-D-galactosyl-(1->3)-beta-D-galactosyl-(1->4)-N-acetyl-beta-D-glucosaminyl-(1->3)-beta-D-galactosyl-(1->4)-beta-D-glucosyl-(1<->1')-ceramide + GDP-beta-L-fucose = a neolactoside IV(3)-alpha-Gal,III(3)-alpha-Fuc-nLc4Cer + GDP + H(+) [RHEA:48380]
Member: 4-galactosyl-N-acetylglucosaminide 3-alpha-L-fucosyltransferase (EC 2.4.1.152). Genes: ENSNBRG00000023295.1 (A0A3Q4N9Y3)
  an N-acetyl-alpha-neuraminyl-(2->3)-beta-D-galactosyl-(1->4)-N-acetyl-beta-D-glucosaminyl derivative + GDP-beta-L-fucose = an alpha-Neu5Ac-(2->3)-beta-D-Gal-(1->4)-[alpha-L-Fuc-(1->3)]-beta-D-GlcNAc derivative + GDP + H(+) [RHEA:56076]
  a beta-D-galactosyl-(1->4)-N-acetyl-beta-D-glucosaminyl derivative + GDP-beta-L-fucose = a beta-D-galactosyl-(1->4)-[alpha-L-fucosyl-(1->3)]-N-acetyl-beta-D-glucosaminyl derivative + GDP + H(+) [RHEA:14257]
  a neolactoside nLc4Cer + GDP-beta-L-fucose = a neolactoside III(3)-alpha-Fuc-nLc4Cer + GDP + H(+) [RHEA:48376]
  an alpha-Neu5Ac-(2->3)-beta-D-Gal-(1->4)-beta-D-GlcNAc-(1->3)-beta-D-Gal-(1->4)-beta-D-GlcNAc derivative + GDP-beta-L-fucose = an alpha-Neu5Ac-(2->3)-beta-D-Gal-(1->4)-beta-D-GlcNAc-(1->3)-beta-D-Gal-(1->4)-[alpha-L-Fuc-(1->3)]-beta-D-GlcNAc derivative + GDP + H(+) [RHEA:68044]
  an alpha-L-Fuc-(1->2)-beta-D-Gal-(1->4)-beta-D-GlcNAc derivative + GDP-beta-L-fucose = an alpha-L-Fuc-(1->2)-beta-D-Gal-(1->4)-[alpha-L-Fuc-(1->3)]-beta-D-GlcNAc derivative + GDP + H(+) [RHEA:77191]
  alpha-N-glycoloylneuraminosyl-(2->3)-beta-D-galactosyl-(1->4)-N-acetyl-beta-D-glucosaminyl-(1->3)-beta-D-galactosyl-(1->4)-N-acetyl-beta-D-glucosaminyl-(1->3)-beta-D-galactosyl-(1->4)-beta-D-glucosyl-(1<->1')-ceramide + GDP-beta-L-fucose = alpha-N-glycoloylneuraminosyl-(2->3)-beta-D-galactosyl-(1->4)-N-acetyl-beta-D-glucosaminyl-(1->3)-beta-D-galactosyl-(1->4)-[alpha-L-fucosyl-(1->3)]-N-acetyl-beta-D-glucosaminyl-(1->3)-beta-D-galactosyl-(1->4)-beta-D-glucosyl-(1<->1')-ceramide + GDP + H(+) [RHEA:48388]
  beta-D-Gal-(1->4)-beta-D-GlcNAc-(1->3)-beta-D-Gal-(1->4)-D-Glc + GDP-beta-L-fucose = beta-D-Gal-(1->4)-[alpha-L-Fuc-(1->3)]-beta-D-GlcNAc-(1->3)-beta-D-Gal-(1->4)-D-Glc + GDP + H(+) [RHEA:77187]
  alpha-D-galactosyl-(1->3)-beta-D-galactosyl-(1->4)-N-acetyl-beta-D-glucosaminyl-(1->3)-beta-D-galactosyl-(1->4)-beta-D-glucosyl-(1<->1')-ceramide + GDP-beta-L-fucose = a neolactoside IV(3)-alpha-Gal,III(3)-alpha-Fuc-nLc4Cer + GDP + H(+) [RHEA:48380]
Member: 4-galactosyl-N-acetylglucosaminide 3-alpha-L-fucosyltransferase (EC 2.4.1.152). Genes: ENSNBRG00000023391.1 (A0A3Q4I713), ENSNBRG00000023295.1 (A0A3Q4NA10)
  an N-acetyl-alpha-neuraminyl-(2->3)-beta-D-galactosyl-(1->4)-N-acetyl-beta-D-glucosaminyl derivative + GDP-beta-L-fucose = an alpha-Neu5Ac-(2->3)-beta-D-Gal-(1->4)-[alpha-L-Fuc-(1->3)]-beta-D-GlcNAc derivative + GDP + H(+) [RHEA:56076]
  a beta-D-galactosyl-(1->4)-N-acetyl-beta-D-glucosaminyl derivative + GDP-beta-L-fucose = a beta-D-galactosyl-(1->4)-[alpha-L-fucosyl-(1->3)]-N-acetyl-beta-D-glucosaminyl derivative + GDP + H(+) [RHEA:14257]
  an alpha-Neu5Ac-(2->3)-beta-D-Gal-(1->4)-beta-D-GlcNAc-(1->3)-beta-D-Gal-(1->4)-beta-D-GlcNAc derivative + GDP-beta-L-fucose = an alpha-Neu5Ac-(2->3)-beta-D-Gal-(1->4)-beta-D-GlcNAc-(1->3)-beta-D-Gal-(1->4)-[alpha-L-Fuc-(1->3)]-beta-D-GlcNAc derivative + GDP + H(+) [RHEA:68044]
  a neolactoside nLc4Cer + GDP-beta-L-fucose = a neolactoside III(3)-alpha-Fuc-nLc4Cer + GDP + H(+) [RHEA:48376]
  beta-D-Gal-(1->4)-beta-D-GlcNAc-(1->3)-beta-D-Gal-(1->4)-D-Glc + GDP-beta-L-fucose = beta-D-Gal-(1->4)-[alpha-L-Fuc-(1->3)]-beta-D-GlcNAc-(1->3)-beta-D-Gal-(1->4)-D-Glc + GDP + H(+) [RHEA:77187]
  alpha-D-galactosyl-(1->3)-beta-D-galactosyl-(1->4)-N-acetyl-beta-D-glucosaminyl-(1->3)-beta-D-galactosyl-(1->4)-beta-D-glucosyl-(1<->1')-ceramide + GDP-beta-L-fucose = a neolactoside IV(3)-alpha-Gal,III(3)-alpha-Fuc-nLc4Cer + GDP + H(+) [RHEA:48380]
  alpha-N-glycoloylneuraminosyl-(2->3)-beta-D-galactosyl-(1->4)-N-acetyl-beta-D-glucosaminyl-(1->3)-beta-D-galactosyl-(1->4)-N-acetyl-beta-D-glucosaminyl-(1->3)-beta-D-galactosyl-(1->4)-beta-D-glucosyl-(1<->1')-ceramide + GDP-beta-L-fucose = alpha-N-glycoloylneuraminosyl-(2->3)-beta-D-galactosyl-(1->4)-N-acetyl-beta-D-glucosaminyl-(1->3)-beta-D-galactosyl-(1->4)-[alpha-L-fucosyl-(1->3)]-N-acetyl-beta-D-glucosaminyl-(1->3)-beta-D-galactosyl-(1->4)-beta-D-glucosyl-(1<->1')-ceramide + GDP + H(+) [RHEA:48388]
  an alpha-L-Fuc-(1->2)-beta-D-Gal-(1->4)-beta-D-GlcNAc derivative + GDP-beta-L-fucose = an alpha-L-Fuc-(1->2)-beta-D-Gal-(1->4)-[alpha-L-Fuc-(1->3)]-beta-D-GlcNAc derivative + GDP + H(+) [RHEA:77191]
Member: 4-galactosyl-N-acetylglucosaminide 3-alpha-L-fucosyltransferase (EC 2.4.1.152). Genes: ENSNBRG00000023295.1 (A0A3Q4I6W6)
  an N-acetyl-alpha-neuraminyl-(2->3)-beta-D-galactosyl-(1->4)-N-acetyl-beta-D-glucosaminyl derivative + GDP-beta-L-fucose = an alpha-Neu5Ac-(2->3)-beta-D-Gal-(1->4)-[alpha-L-Fuc-(1->3)]-beta-D-GlcNAc derivative + GDP + H(+) [RHEA:56076]
  a beta-D-galactosyl-(1->4)-N-acetyl-beta-D-glucosaminyl derivative + GDP-beta-L-fucose = a beta-D-galactosyl-(1->4)-[alpha-L-fucosyl-(1->3)]-N-acetyl-beta-D-glucosaminyl derivative + GDP + H(+) [RHEA:14257]
  an alpha-Neu5Ac-(2->3)-beta-D-Gal-(1->4)-beta-D-GlcNAc-(1->3)-beta-D-Gal-(1->4)-beta-D-GlcNAc derivative + GDP-beta-L-fucose = an alpha-Neu5Ac-(2->3)-beta-D-Gal-(1->4)-beta-D-GlcNAc-(1->3)-beta-D-Gal-(1->4)-[alpha-L-Fuc-(1->3)]-beta-D-GlcNAc derivative + GDP + H(+) [RHEA:68044]
  a neolactoside nLc4Cer + GDP-beta-L-fucose = a neolactoside III(3)-alpha-Fuc-nLc4Cer + GDP + H(+) [RHEA:48376]
  an alpha-L-Fuc-(1->2)-beta-D-Gal-(1->4)-beta-D-GlcNAc derivative + GDP-beta-L-fucose = an alpha-L-Fuc-(1->2)-beta-D-Gal-(1->4)-[alpha-L-Fuc-(1->3)]-beta-D-GlcNAc derivative + GDP + H(+) [RHEA:77191]
  alpha-D-galactosyl-(1->3)-beta-D-galactosyl-(1->4)-N-acetyl-beta-D-glucosaminyl-(1->3)-beta-D-galactosyl-(1->4)-beta-D-glucosyl-(1<->1')-ceramide + GDP-beta-L-fucose = a neolactoside IV(3)-alpha-Gal,III(3)-alpha-Fuc-nLc4Cer + GDP + H(+) [RHEA:48380]
  beta-D-Gal-(1->4)-beta-D-GlcNAc-(1->3)-beta-D-Gal-(1->4)-D-Glc + GDP-beta-L-fucose = beta-D-Gal-(1->4)-[alpha-L-Fuc-(1->3)]-beta-D-GlcNAc-(1->3)-beta-D-Gal-(1->4)-D-Glc + GDP + H(+) [RHEA:77187]
  alpha-N-glycoloylneuraminosyl-(2->3)-beta-D-galactosyl-(1->4)-N-acetyl-beta-D-glucosaminyl-(1->3)-beta-D-galactosyl-(1->4)-N-acetyl-beta-D-glucosaminyl-(1->3)-beta-D-galactosyl-(1->4)-beta-D-glucosyl-(1<->1')-ceramide + GDP-beta-L-fucose = alpha-N-glycoloylneuraminosyl-(2->3)-beta-D-galactosyl-(1->4)-N-acetyl-beta-D-glucosaminyl-(1->3)-beta-D-galactosyl-(1->4)-[alpha-L-fucosyl-(1->3)]-N-acetyl-beta-D-glucosaminyl-(1->3)-beta-D-galactosyl-(1->4)-beta-D-glucosyl-(1<->1')-ceramide + GDP + H(+) [RHEA:48388]
Member: 4-galactosyl-N-acetylglucosaminide 3-alpha-L-fucosyltransferase (EC 2.4.1.152). Genes: ENSNBRG00000023295.1 (A0A3Q4I2L0)
  an N-acetyl-alpha-neuraminyl-(2->3)-beta-D-galactosyl-(1->4)-N-acetyl-beta-D-glucosaminyl derivative + GDP-beta-L-fucose = an alpha-Neu5Ac-(2->3)-beta-D-Gal-(1->4)-[alpha-L-Fuc-(1->3)]-beta-D-GlcNAc derivative + GDP + H(+) [RHEA:56076]
  a beta-D-galactosyl-(1->4)-N-acetyl-beta-D-glucosaminyl derivative + GDP-beta-L-fucose = a beta-D-galactosyl-(1->4)-[alpha-L-fucosyl-(1->3)]-N-acetyl-beta-D-glucosaminyl derivative + GDP + H(+) [RHEA:14257]
  an alpha-Neu5Ac-(2->3)-beta-D-Gal-(1->4)-beta-D-GlcNAc-(1->3)-beta-D-Gal-(1->4)-beta-D-GlcNAc derivative + GDP-beta-L-fucose = an alpha-Neu5Ac-(2->3)-beta-D-Gal-(1->4)-beta-D-GlcNAc-(1->3)-beta-D-Gal-(1->4)-[alpha-L-Fuc-(1->3)]-beta-D-GlcNAc derivative + GDP + H(+) [RHEA:68044]
  a neolactoside nLc4Cer + GDP-beta-L-fucose = a neolactoside III(3)-alpha-Fuc-nLc4Cer + GDP + H(+) [RHEA:48376]
  an alpha-L-Fuc-(1->2)-beta-D-Gal-(1->4)-beta-D-GlcNAc derivative + GDP-beta-L-fucose = an alpha-L-Fuc-(1->2)-beta-D-Gal-(1->4)-[alpha-L-Fuc-(1->3)]-beta-D-GlcNAc derivative + GDP + H(+) [RHEA:77191]
  beta-D-Gal-(1->4)-beta-D-GlcNAc-(1->3)-beta-D-Gal-(1->4)-D-Glc + GDP-beta-L-fucose = beta-D-Gal-(1->4)-[alpha-L-Fuc-(1->3)]-beta-D-GlcNAc-(1->3)-beta-D-Gal-(1->4)-D-Glc + GDP + H(+) [RHEA:77187]
  alpha-N-glycoloylneuraminosyl-(2->3)-beta-D-galactosyl-(1->4)-N-acetyl-beta-D-glucosaminyl-(1->3)-beta-D-galactosyl-(1->4)-N-acetyl-beta-D-glucosaminyl-(1->3)-beta-D-galactosyl-(1->4)-beta-D-glucosyl-(1<->1')-ceramide + GDP-beta-L-fucose = alpha-N-glycoloylneuraminosyl-(2->3)-beta-D-galactosyl-(1->4)-N-acetyl-beta-D-glucosaminyl-(1->3)-beta-D-galactosyl-(1->4)-[alpha-L-fucosyl-(1->3)]-N-acetyl-beta-D-glucosaminyl-(1->3)-beta-D-galactosyl-(1->4)-beta-D-glucosyl-(1<->1')-ceramide + GDP + H(+) [RHEA:48388]
  alpha-D-galactosyl-(1->3)-beta-D-galactosyl-(1->4)-N-acetyl-beta-D-glucosaminyl-(1->3)-beta-D-galactosyl-(1->4)-beta-D-glucosyl-(1<->1')-ceramide + GDP-beta-L-fucose = a neolactoside IV(3)-alpha-Gal,III(3)-alpha-Fuc-nLc4Cer + GDP + H(+) [RHEA:48380]
Member: 4-galactosyl-N-acetylglucosaminide 3-alpha-L-fucosyltransferase (EC 2.4.1.152). Genes: ENSNBRG00000004813.1 (A0A3Q4MBA2)
  an N-acetyl-alpha-neuraminyl-(2->3)-beta-D-galactosyl-(1->4)-N-acetyl-beta-D-glucosaminyl derivative + GDP-beta-L-fucose = an alpha-Neu5Ac-(2->3)-beta-D-Gal-(1->4)-[alpha-L-Fuc-(1->3)]-beta-D-GlcNAc derivative + GDP + H(+) [RHEA:56076]
  a beta-D-galactosyl-(1->4)-N-acetyl-beta-D-glucosaminyl derivative + GDP-beta-L-fucose = a beta-D-galactosyl-(1->4)-[alpha-L-fucosyl-(1->3)]-N-acetyl-beta-D-glucosaminyl derivative + GDP + H(+) [RHEA:14257]
  an alpha-Neu5Ac-(2->3)-beta-D-Gal-(1->4)-beta-D-GlcNAc-(1->3)-beta-D-Gal-(1->4)-beta-D-GlcNAc derivative + GDP-beta-L-fucose = an alpha-Neu5Ac-(2->3)-beta-D-Gal-(1->4)-beta-D-GlcNAc-(1->3)-beta-D-Gal-(1->4)-[alpha-L-Fuc-(1->3)]-beta-D-GlcNAc derivative + GDP + H(+) [RHEA:68044]
  an alpha-Neu5Ac-(2->3)-beta-D-Gal-(1->4)-beta-D-GlcNAc6S derivative + GDP-beta-L-fucose = an alpha-Neu5Ac-(2->3)-beta-D-Gal-(1->4)-[alpha-L-Fuc-(1->3)]-beta-D-GlcNAc6S derivative + GDP + H(+) [RHEA:62004]
Member. Genes: ENSNBRG00000009753.1 (A0A3Q4GS36), ENSNBRG00000022667.1 (A0A3Q4N8U5)
  N(4)-(alpha-D-Man-(1->2)-alpha-D-Man-(1->2)-alpha-D-Man-(1->3)-[alpha-D-Man-(1->2)-alpha-D-Man-(1->3)-[alpha-D-Man-(1->2)-alpha-D-Man-(1->6)]-alpha-D-Man-(1->6)]-beta-D-Man-(1->4)-beta-D-GlcNAc-(1->4)-beta-D-GlcNAc)-L-asparaginyl-[protein] (N-glucan mannose isomer 9A1,2,3B1,2,3) + UDP-alpha-D-glucose = N(4)-(alpha-D-Glc-(1->3)-alpha-D-Man-(1->2)-alpha-D-Man-(1->2)-alpha-D-Man-(1->3)-[alpha-D-Man-(1->2)-alpha-D-Man-(1->3)-[alpha-D-Man-(1->2)-alpha-D-Man-(1->6)]-alpha-D-Man-(1->6)]-beta-D-Man-(1->4)-beta-D-GlcNAc-(1->4)-beta-D-GlcNAc)-L-asparaginyl-[protein] + UDP + H(+) [RHEA:61304]
Member: peptide-O-fucosyltransferase (EC 2.4.1.221). Genes: ENSNBRG00000013922.1 (A0A3Q4MS34)
  L-seryl-[protein] + GDP-beta-L-fucose = 3-O-(alpha-L-fucosyl)-L-seryl-[protein] + GDP + H(+) [RHEA:63644]
  L-threonyl-[protein] + GDP-beta-L-fucose = 3-O-(alpha-L-fucosyl)-L-threonyl-[protein] + GDP + H(+) [RHEA:70491]
Member: peptide-O-fucosyltransferase (EC 2.4.1.221). Genes: ENSNBRG00000010028.1 (A0A3Q4GZK5), ENSNBRG00000019948.1 (A0A3Q4HQU4)
  L-threonyl-[protein] + GDP-beta-L-fucose = 3-O-(alpha-L-fucosyl)-L-threonyl-[protein] + GDP + H(+) [RHEA:70491]
  L-seryl-[protein] + GDP-beta-L-fucose = 3-O-(alpha-L-fucosyl)-L-seryl-[protein] + GDP + H(+) [RHEA:63644]
Member: polyprenal reductase (EC 1.3.1.94); 3-oxo-5alpha-steroid 4-dehydrogenase (NADP(+)) (EC 1.3.1.22). Genes: ENSNBRG00000003273.1 (A0A3Q4M7V5)
  a di-trans,poly-cis-dolichal + NADP(+) = a di-trans,poly-cis-polyprenal + NADPH + H(+) [RHEA:80727]
  17beta-hydroxy-5alpha-androstan-3-one + NADP(+) = testosterone + NADPH + H(+) [RHEA:50820]
  androst-4-ene-3,17-dione + NADPH + H(+) = 5alpha-androstan-3,17-dione + NADP(+) [RHEA:50816]
  a 3-oxo-5alpha-steroid + NADP(+) = a 3-oxo-Delta(4)-steroid + NADPH + H(+) [RHEA:54384]
Other members. Genes: ENSNBRG00000000473.1 (A0A3Q4FYD6), ENSNBRG00000001507.1 (A0A3Q4G6L2), ENSNBRG00000004694.1 (A0A3Q4GBN3), ENSNBRG00000005035.1 (A0A3Q4GDF0), ENSNBRG00000001159.1 (A0A3Q4GER7), ENSNBRG00000005847.1 (A0A3Q4GFA9), ENSNBRG00000004395.1 (A0A3Q4GG02), ENSNBRG00000008029.1 (A0A3Q4GLA5), ENSNBRG00000006224.1 (A0A3Q4GMK6), ENSNBRG00000003841.1 (A0A3Q4GNF4), ENSNBRG00000009324.1 (A0A3Q4GQT7), ENSNBRG00000010176.1 (A0A3Q4GTA6), ENSNBRG00000010402.1 (A0A3Q4GU47), ENSNBRG00000010028.1 (A0A3Q4GUW1), ENSNBRG00000013308.1 (A0A3Q4H3W6), ENSNBRG00000013924.1 (A0A3Q4H8F8), ENSNBRG00000014353.1 (A0A3Q4HA21), ENSNBRG00000014307.1 (A0A3Q4HE45), ENSNBRG00000011725.1 (A0A3Q4HED2), ENSNBRG00000015668.1 (A0A3Q4HEJ9), ENSNBRG00000017438.1 (A0A3Q4HHH9), ENSNBRG00000017054.1 (A0A3Q4HJN1), ENSNBRG00000016031.1 (A0A3Q4HKA6), ENSNBRG00000013750.1 (A0A3Q4HL30), ENSNBRG00000017597.1 (A0A3Q4HLS9), ENSNBRG00000016955.1 (A0A3Q4HMV5), ENSNBRG00000017321.1 (A0A3Q4HPC9), ENSNBRG00000018444.1 (A0A3Q4HPL5), ENSNBRG00000018829.1 (A0A3Q4HUC2), ENSNBRG00000016594.1 (A0A3Q4HVH2), ENSNBRG00000021934.1 (A0A3Q4HXR0), ENSNBRG00000021797.1 (A0A3Q4I4C2), ENSNBRG00000021862.1 (A0A3Q4I4J1), ENSNBRG00000006986.1 (A0A3Q4MFS9), ENSNBRG00000010145.1 (A0A3Q4MKP3)
